Organism: Xaviernesmea oryzae. Proteins placed by automatic annotation (unreviewed entries).

Member: apolipoprotein N-acyltransferase (EC 2.3.1.269). Genes: lnt (BJF93_05005, A0A1Q9AUX3)
  N-terminal S-1,2-diacyl-sn-glyceryl-L-cysteinyl-[lipoprotein] + a glycerophospholipid = N-acyl-S-1,2-diacyl-sn-glyceryl-L-cysteinyl-[lipoprotein] + a 2-acyl-sn-glycero-3-phospholipid + H(+) [RHEA:48228]

Pathway: lipoprotein biosynthesis (N-acyl transfer) (protein modification) in Xaviernesmea oryzae.
